S-adenosyl-L-methionine biosynthesis in Apostichopus japonicus

Class: Amino-acid biosynthesis. Proteins placed by automatic annotation (unreviewed entries).

Sub-pathway: S-adenosyl-L-methionine from L-methionine
Step 1 of 1: methionine adenosyltransferase (EC 2.5.1.6). Genes: BSL78_09127 (A0A2G8L1G3)
  L-methionine + ATP + H2O = S-adenosyl-L-methionine + phosphate + diphosphate [RHEA:21080]

Not placed at a step:
Other members. Genes: BSL78_15312 (A0A2G8KIJ4)
